Pathway: Nicotinate and nicotinamide metabolism - Methylorubrum zatmanii
KEGG pathway mza00760
Organism: Methylorubrum zatmanii (Prokaryotes > Bacteria > Alphaproteobacteria > Methylorubrum)
Genes are placed on KEGG's reference pathway by orthology. The organism may not use every step.
Class: Metabolism > Metabolism of cofactors and vitamins

NAD biosynthesis, aspartate => quinolinate => NAD (module M00115, complete in this genome):
Step 1: L-Aspartate => Iminoaspartate. L-Aspartate + Oxygen <=> Iminoaspartate + Hydrogen peroxide (R00481, EC 1.4.3.16). Catalysed by L-aspartate oxidase: B2G69_20750.
Step 2: Iminoaspartate => Quinolinate. Quinolinate + 2 H2O + Orthophosphate <=> Iminoaspartate + Glycerone phosphate (R04292, EC 2.5.1.72). Catalysed by quinolinate synthase: B2G69_20745.
Step 3: Quinolinate => Nicotinate D-ribonucleotide. Nicotinate D-ribonucleotide + Diphosphate + CO2 <=> Quinolinate + 5-Phospho-alpha-D-ribose 1-diphosphate (R03348, EC 2.4.2.19). Catalysed by nicotinate-nucleotide pyrophosphorylase (carboxylating): B2G69_20755.
Step 4: Nicotinate D-ribonucleotide <=> Deamino-NAD+. ATP + Nicotinate D-ribonucleotide <=> Diphosphate + Deamino-NAD+ (R03005, EC 2.7.7.18). Catalysed by nicotinate-nucleotide adenylyltransferase: B2G69_21910.
Step 5: Deamino-NAD+ => NAD+. ATP + Deamino-NAD+ + L-Glutamine + H2O <=> AMP + Diphosphate + NAD+ + L-Glutamate (R00257, EC 6.3.5.1). Catalysed by NAD+ synthase (glutamine-hydrolysing): B2G69_02080.

Further reactions:
* Succinate semialdehyde => Succinate. Succinate semialdehyde + NAD+ + H2O <=> Succinate + NADH + H+ (R00713, EC 1.2.1.16). Catalysed by succinate-semialdehyde dehydrogenase / glutarate-semialdehyde dehydrogenase: B2G69_02965, B2G69_13670.
* Succinate semialdehyde => Succinate. Succinate semialdehyde + NADP+ + H2O <=> Succinate + NADPH + H+ (R00714, EC 1.2.1.16, 1.2.1.79). Catalysed by succinate-semialdehyde dehydrogenase / glutarate-semialdehyde dehydrogenase: B2G69_02965, B2G69_13670.
* Nicotinate D-ribonucleotide <=> Nicotinate. Nicotinate D-ribonucleotide + Diphosphate + ADP + Orthophosphate <=> Nicotinate + 5-Phospho-alpha-D-ribose 1-diphosphate + ATP + H2O + H+ (R01724, EC 6.3.4.21). Catalysed by nicotinate phosphoribosyltransferase: B2G69_04785.
* Nicotinate D-ribonucleotide => Nicotinate D-ribonucleoside. Nicotinate D-ribonucleotide + H2O <=> Nicotinate D-ribonucleoside + Orthophosphate (R03346, EC 3.1.3.5). Catalysed by 5'/3'-nucleotidase: B2G69_03110; 5'-nucleotidase / UDP-sugar diphosphatase: B2G69_15005.
* Nicotinate D-ribonucleoside <=> Nicotinate. Nicotinate D-ribonucleoside + Orthophosphate <=> Nicotinate + alpha-D-Ribose 1-phosphate + H+ (R02295, EC 2.4.2.1). Catalysed by purine-nucleoside phosphorylase: B2G69_22395.
* Deamino-NAD+ => Nicotinate D-ribonucleotide. Deamino-NAD+ + H2O <=> AMP + Nicotinate D-ribonucleotide (R03004, EC 3.6.1.22, 3.6.1.9). Catalysed by NAD+ diphosphatase: B2G69_04220; nucleoside triphosphate diphosphatase: B2G69_01460.
* Nicotinamide => Nicotinate. Nicotinamide + H2O <=> Nicotinate + Ammonia (R01268, EC 3.5.1.19). Catalysed by nicotinamidase/pyrazinamidase: B2G69_01410.
* NAD+ => Nicotinamide D-ribonucleotide. NAD+ + H2O <=> AMP + Nicotinamide D-ribonucleotide (R00103, EC 3.6.1.22, 3.6.1.9). Catalysed by NAD+ diphosphatase: B2G69_04220; nucleoside triphosphate diphosphatase: B2G69_01460.
* Nicotinamide D-ribonucleotide <=> NAD+. ATP + Nicotinamide D-ribonucleotide <=> Diphosphate + NAD+ (R00137, EC 2.7.7.18). Catalysed by nicotinate-nucleotide adenylyltransferase: B2G69_21910.
* NAD+ => NADP+. ATP + NAD+ <=> ADP + NADP+ (R00104, EC 2.7.1.23). Catalysed by NAD+ kinase: B2G69_09485.
* NAD+ => Nicotinamide. NAD+ + Histone N6-acetyl-L-lysine + H2O <=> Nicotinamide + Histone-L-lysine + O-Acetyl-ADP-ribose + H+ (R10633, EC 2.3.1.286). Catalysed by NAD-dependent protein deacetylase/lipoamidase: B2G69_18690.
* NAD+ => Nicotinamide. NAD+ + Protein N6-acetyl-L-lysine + H2O <=> Nicotinamide + Protein lysine + O-Acetyl-ADP-ribose + H+ (R10634, EC 2.3.1.286). Catalysed by NAD-dependent protein deacetylase/lipoamidase: B2G69_18690.
* NAD+ <=> NADP+. NADPH + NAD+ + H+ <=> NADP+ + NADH + H+ (R13176, EC 7.1.1.1). Catalysed by proton-translocating NAD(P)+ transhydrogenase subunit alpha: B2G69_21335, B2G69_21340; proton-translocating NAD(P)+ transhydrogenase subunit beta: B2G69_21345.
* Nicotinamide D-ribonucleotide => Nicotinate D-ribonucleotide. Nicotinamide D-ribonucleotide + H2O <=> Nicotinate D-ribonucleotide + Ammonia (R02322, EC 3.5.1.42). Catalysed by nicotinamide-nucleotide amidase: B2G69_21645.
* Nicotinamide D-ribonucleotide => Nicotinamide-beta-riboside. Nicotinamide D-ribonucleotide + H2O <=> Nicotinamide-beta-riboside + Orthophosphate (R02323, EC 3.1.3.5). Catalysed by 5'/3'-nucleotidase: B2G69_03110; 5'-nucleotidase / UDP-sugar diphosphatase: B2G69_15005.
* Nicotinamide-beta-riboside <=> Nicotinamide. Nicotinamide-beta-riboside + Orthophosphate <=> Nicotinamide + alpha-D-Ribose 1-phosphate (R02294, EC 2.4.2.1). Catalysed by purine-nucleoside phosphorylase: B2G69_22395.

Modules complete in this genome:
* NAD biosynthesis, aspartate => quinolinate => NAD (M00115)
